MAPK pathway in congenital thyroid cancer
Organism: Danio rerio. WikiPathways WP4928.
This pathway was inferred from Homo sapiens pathway WP4928.gpml (WP4928_r134862) with a 100.0% conversion rate.
Classified as: thyroid cancer pathway; altered Erk5 MAPK signaling pathway; thyroid gland cancer

The MAPK pathway involved in the progression of different diseases such as diabetes, developmental abnormalities and cancer since it has a essential role in the regulation a wide variety of cellular processes such as proliferation, differentiation and apoptosis. consequently, dysregulation of MAPK pathway leads to the occurrence of the related disease

Steps of the pathway (the order is not curated; it follows the arrows of the diagram):
1. alk is required for shc1 (PMID 15982921, 17112607)
2. alk is required for gareml (garem2) (PMID 15982921, 17112607)
3. gareml (garem2) stimulates (sos2, sos1) (PMID 17112607, 25323927)
4. GDP => GTP (requires (sos2, sos1); PMID 25323927, 17540168, 17112607, 29610148)
5. kras stimulates raf1a (PMID 25907612, 15664191)
6. kras stimulates braf (stimulated by ksr1a; PMID 25907612, 15664191, 29433126)
7. (raf1a, braf) stimulates (map2k2a, map2k1) (PMID 17112607, 18668205, 25907612)
8. (map2k2a, map2k1) stimulates mapk3 (PMID 17112607, 18668205, 25907612)
9. mapk3 -| gareml (garem2)
10. mapk3 -| braf (PMID 15664191, 19933846)
11. mapk3 stimulates mapk3 [nucleus] (PMID 17112607, 18668205)
12. mapk3 [nucleus] stimulates (elk1, fosab, mycb, jun) (PMID 17112607, 18668205)

Gene products (16): ksr1a, map2k2a, elk1, fosab, mycb, jun, raf1a, kras, map2k1, sos2, mapk3, alk, shc1, braf, sos1, garem2

Small molecules: GTP, GDP

Diagram labels: Nucleus; Cytoplasm
Notes on components:
- kras: RAS protein has three isoforms ( K,N and H RAS). the isoforms differ in ability of activating RAF protein, the isoform which is responsable the most of activating of Raf protein is Kras> also, HRAS has the ability of activating the RAF proteins but less efficiently than KRAS. (PMID: 9727023)
- mapk3: Also known as ERK
Literature for components:
- ksr1a: PMID 29433126
- kras: PMID 17540175, 21924373, 3283542, 22589270, 9727023, 11278702, 3283656, 10468914, 12866375, 26878173, 10951588, 16785999, 25323927
- map2k1: PMID 15781663
- sos2: PMID 17112607
- mapk3: PMID 19933846, 15781663
- alk: PMID 17112607, 15982921, 12114746, 10646883, 11278720
- shc1: PMID 15982921
- braf: PMID 25907612, 19933846, 14602780, 12670889, 15781663, 28323937
- sos1: PMID 17112607
- gareml (garem2): PMID 15982921
References:
- Esapa CT et al. (1999) Prevalence of Ras mutations in thyroid neoplasia. Clin Endocrinol (Oxf). PMID 10468914
- Huleihel M et al. (1986) Characterization of murine A-raf, a new oncogene related to the v-raf oncogene. Mol Cell Biol. PMID 3491291
- Saavedra HI et al. (2000) The RAS oncogene induces genomic instability in thyroid PCCL3 cells via the MAPK pathway. Oncogene. PMID 10951588
- Landa I et al. (2016) Genomic and transcriptomic hallmarks of poorly differentiated and anaplastic thyroid cancers. J Clin Invest. PMID 26878173
- Dougherty MK et al. (2005) Regulation of Raf-1 by direct feedback phosphorylation. Mol Cell. PMID 15664191
- Melo M et al. (2017) TERT, BRAF, and NRAS in Primary Thyroid Cancer and Metastatic Disease. J Clin Endocrinol Metab. PMID 28323937
- Lavoie H et al. (2018) MEK drives BRAF activation through allosteric control of KSR proteins. Nature. PMID 29433126
- Suárez HG et al. (1988) Detection of activated ras oncogenes in human thyroid carcinomas. Oncogene. PMID 3283656
- Gupta S et al. (2007) Binding of ras to phosphoinositide 3-kinase p110alpha is required for ras-driven tumorigenesis in mice. Cell. PMID 17540175
- Prior IA et al. (2012) A comprehensive survey of Ras mutations in cancer. Cancer Res. PMID 22589270
- Santoro M et al. (2000) Gene rearrangement and Chernobyl related thyroid cancers. Br J Cancer. PMID 10646883
- Nikiforova MN et al. (2003) BRAF mutations in thyroid tumors are restricted to papillary carcinomas and anaplastic or poorly differentiated carcinomas arising from papillary carcinomas. J Clin Endocrinol Metab. PMID 14602780
- Ritt DA et al. (2010) Impact of feedback phosphorylation and Raf heterodimerization on normal and mutant B-Raf signaling. Mol Cell Biol. PMID 19933846
- Arighi E et al. (2005) RET tyrosine kinase signaling in development and cancer. Cytokine Growth Factor Rev. PMID 15982921
- Bos JL et al. (2007) GEFs and GAPs: critical elements in the control of small G proteins. Cell. PMID 17540168
- Mitsutake N et al. (2005) Conditional BRAFV600E expression induces DNA synthesis, apoptosis, dedifferentiation, and chromosomal instability in thyroid PCCL3 cells. Cancer Res. PMID 15781663
- Vitagliano D et al. (2006) Thyroid targeting of the N-ras(Gln61Lys) oncogene in transgenic mice results in follicular tumors that progress to poorly differentiated carcinomas. Oncogene. PMID 16785999
- Yan J et al. (1998) Ras isoforms vary in their ability to activate Raf-1 and phosphoinositide 3-kinase. J Biol Chem. PMID 9727023
- Zhu Z et al. (2003) Molecular profile and clinical-pathologic features of the follicular variant of papillary thyroid carcinoma. An unusually high prevalence of ras mutations. Am J Clin Pathol. PMID 12866375
- Stoica GE et al. (2001) Identification of anaplastic lymphoma kinase as a receptor for the growth factor pleiotrophin. J Biol Chem. PMID 11278720
- Lavoie H et al. (2015) Regulation of RAF protein kinases in ERK signalling. Nat Rev Mol Cell Biol. PMID 25907612
- Cox AD et al. (2014) Drugging the undruggable RAS: Mission possible? Nat Rev Drug Discov. PMID 25323927
- Rapp UR et al. (1983) Structure and biological activity of v-raf, a unique oncogene transduced by a retrovirus. Proc Natl Acad Sci U S A. PMID 6308607
- Krishna M et al. (2008) The complexity of mitogen-activated protein kinases (MAPKs) made simple. Cell Mol Life Sci. PMID 18668205
- Bos JL (1988) The ras gene family and human carcinogenesis. Mutat Res. PMID 3283542
- Prior IA et al. (2012) Ras trafficking, localization and compartmentalized signalling. Semin Cell Dev Biol. PMID 21924373
- Walsh AB et al. (2001) Differential activation of the Rac pathway by Ha-Ras and K-Ras. J Biol Chem. PMID 11278702
- Ikawa S et al. (1988) B-raf, a new member of the raf family, is activated by DNA rearrangement. Mol Cell Biol. PMID 3043188
- Bandaru P et al. (2019) The Interdependent Activation of Son-of-Sevenless and Ras. Cold Spring Harb Perspect Med. PMID 29610148
- Nikiforov YE (2002) RET/PTC rearrangement in thyroid tumors. Endocr Pathol. PMID 12114746
- Kimura ET et al. (2003) High prevalence of BRAF mutations in thyroid cancer: genetic evidence for constitutive activation of the RET/PTC-RAS-BRAF signaling pathway in papillary thyroid carcinoma. Cancer Res. PMID 12670889
- Shaul YD et al. (2007) The MEK/ERK cascade: from signaling specificity to diverse functions. Biochim Biophys Acta. PMID 17112607